Regulon: Vang11g03070 targets
Species: Vigna angularis
Database: PlantRegMap
Method: promoter scan with the factor's binding motif, no further support

Genes with the motif in their promoter (886):
Vang0002ss00070, Vang0002ss00150, Vang0002ss00280, Vang0002ss00410, Vang0002ss01100, Vang0002ss01890, Vang0002ss02050, Vang0002ss02320, Vang0004ss00230, Vang0004ss00670, Vang0004ss00870, Vang0004ss00910, Vang0004ss01030, Vang0005s00780, Vang0005s00930, Vang0005s01350, Vang0005s01520, Vang0010ss00850, Vang0010ss01110, Vang0010ss01430, Vang0010ss01630, Vang0010ss01750, Vang0010ss01930, Vang0010ss02390, Vang0010ss02660,
Vang0010ss02820, Vang0010ss03200, Vang0011ss00030, Vang0011ss00040, Vang0011ss00140, Vang0011ss00360, Vang0013ss00340, Vang0016ss00070, Vang0017s00360, Vang0017s00520, Vang0017s01000, Vang0017s01020, Vang0017s01110, Vang0021ss00530, Vang0021ss01100, Vang0021ss01750, Vang0021ss01850, Vang0021ss02070, Vang0021ss02350, Vang0021ss02620, Vang0021ss02860, Vang0022ss00030, Vang0022ss00890, Vang0022ss01050, Vang0022ss01280,
Vang0022ss01860, Vang0022ss02520, Vang0022ss02980, Vang0022ss03600, Vang0022ss04130, Vang0022ss04170, Vang0022ss04560, Vang0026ss00180, Vang0026ss00560, Vang0027ss00330, Vang0027ss00460, Vang0029ss00180, Vang0029ss00300, Vang0029ss00640, Vang0030ss00070, Vang0030ss00090, Vang0030ss00180, Vang0032ss00210, Vang0032ss00230, Vang0032ss00410, Vang0032ss00650, Vang0032ss00750, Vang0032ss00900, Vang0032ss01460, Vang0032ss01490,
Vang0032ss01730, Vang0032ss01980, Vang0032ss02550, Vang0033ss00170, Vang0033ss00520, Vang0033ss00910, Vang0033ss01480, Vang0033ss01530, Vang0033ss01750, Vang0038s00180, Vang0038s00460, Vang0038s00640, Vang0038s00680, Vang0039ss00150, Vang0039ss00300, Vang0039ss00760, Vang0039ss00930, Vang0039ss01320, Vang0039ss01780, Vang0039ss01820, Vang0041s00010, Vang0041s00440, Vang0041ss00390, Vang0041ss00590, Vang0045ss00180,
Vang0045ss00730, Vang0045ss00800, Vang0045ss01430, Vang0045ss01530, Vang0051s00340, Vang0051s00480, Vang0052ss00150, Vang0052ss00270, Vang0057ss00060, Vang0057ss00210, Vang0057ss00300, Vang0057ss01640, Vang0057ss01670, Vang0058ss00370, Vang0058ss00780, Vang0062ss00680, Vang0063ss00190, Vang0063ss00340, Vang0063ss00750, Vang0064ss00110, Vang0064ss00200, Vang0064ss00390, Vang0064ss00620, Vang0065s00130, Vang0065s00530,
Vang0069ss00460, Vang0069ss01100, Vang0069ss01120, Vang0069ss01390, Vang0069ss01400, Vang0069ss01540, Vang0069ss01750, Vang0069ss02120, Vang0070s00150, Vang0070s00750, Vang0071ss00830, Vang0076s00060, Vang0076s00130, Vang0076s00330, Vang0082s00270, Vang0082s00340, Vang0082s00500, Vang0084s00330, Vang0084s00410, Vang0087s00020, Vang0087s00300, Vang0087s00390, Vang0087s00430, Vang0090s00120, Vang0109s00400,
Vang0110s00220, Vang0112s00040, Vang0112s00050, Vang0112s00180, Vang0112s00290, Vang0114s00100, Vang0114s00540, Vang0121s00320, Vang0121s00330, Vang0121s00560, Vang0126s00060, Vang0126s00110, Vang0126s00170, Vang0134s00220, Vang0134s00320, Vang0134s00340, Vang0137s00110, Vang0143s00270, Vang0143s00310, Vang0145s00420, Vang0145s00730, Vang0155s00290, Vang0156s00030, Vang0156s00380, Vang0159s00070,
Vang0159s00120, Vang0159s00620, Vang0162s00090, Vang0164s00260, Vang0172s00140, Vang0172s00280, Vang0172s00680, Vang0174s00080, Vang0176s00070, Vang0176s00140, Vang0179s00080, Vang0179s00100, Vang0179s00160, Vang0182s00100, Vang0182s00480, Vang0184s00470, Vang0184s00490, Vang0189s00140, Vang0189s00260, Vang0190s00180, Vang0190s00320, Vang0191s00050, Vang01g00030, Vang01g00100, Vang01g00190,
Vang01g00230, Vang01g01890, Vang01g02930, Vang01g03860, Vang01g03950, Vang01g04360, Vang01g04480, Vang01g04510, Vang01g04960, Vang01g05340, Vang01g05480, Vang01g05550, Vang01g05710, Vang01g06070, Vang01g06660, Vang01g06850, Vang01g07030, Vang01g07580, Vang01g07690, Vang01g08480, Vang01g08660, Vang01g08730, Vang01g08890, Vang01g09260, Vang01g09680,
Vang01g09710, Vang01g09790, Vang01g10120, Vang01g10980, Vang01g11010, Vang01g11050, Vang01g11090, Vang01g11190, Vang01g11520, Vang01g11670, Vang01g11900, Vang01g11920, Vang01g12530, Vang01g12610, Vang01g12900, Vang01g13110, Vang01g13240, Vang01g13370, Vang01g13420, Vang01g13740, Vang01g13940, Vang01g14050, Vang01g14130, Vang01g14150, Vang01g14340,
Vang01g14780, Vang01g14830, Vang01g14960, Vang01g15240, Vang01g15300, Vang01g15530, Vang01g15600, Vang01g16440, Vang01g16610, Vang01g17080, Vang01g18180, Vang01g18220, Vang01g18520, Vang01g18780, Vang0200s00130, Vang0203s00190, Vang0203s00300, Vang0205s00050, Vang0205s00150, Vang0206s00150, Vang0206s00200, Vang0216s00270, Vang0216s00370, Vang0217s00270, Vang0221s00230,
Vang0228s00020, Vang0228s00130, Vang0228s00190, Vang0228s00300, Vang0229s00180, Vang0229s00190, Vang0236s00350, Vang0236s00390, Vang0238s00010, Vang0238s00030, Vang0238s00170, Vang0238s00200, Vang0238s00270, Vang0248s00020, Vang0248s00200, Vang0248s00240, Vang0250s00020, Vang0255s00110, Vang0255s00200, Vang0255s00230, Vang0259s00150, Vang0262s00060, Vang0263s00070, Vang0273s00020, Vang0273s00200,
Vang0278s00080, Vang0286s00100, Vang0286s00160, Vang0291s00050, Vang0295s00050, Vang0295s00130, Vang0295s00230, Vang02g00180, Vang02g00210, Vang02g01170, Vang02g01220, Vang02g01350, Vang02g01610, Vang02g02090, Vang02g02240, Vang02g02520, Vang02g02760, Vang02g02860, Vang02g03160, Vang02g03520, Vang02g03960, Vang02g04110, Vang02g04410, Vang02g05060, Vang02g05690,
Vang02g06150, Vang02g06270, Vang02g06450, Vang02g06570, Vang02g06580, Vang02g07480, Vang02g07540, Vang02g07740, Vang02g08040, Vang02g08290, Vang02g08310, Vang02g08340, Vang02g08390, Vang02g08450, Vang02g08530, Vang02g08590, Vang02g08660, Vang02g08710, Vang02g08740, Vang02g08880, Vang02g09510, Vang02g09870, Vang02g09890, Vang02g09940, Vang02g10980,
Vang02g12000, Vang02g12510, Vang02g12710, Vang02g12730, Vang02g12790, Vang02g12960, Vang02g12980, Vang02g13160, Vang02g13850, Vang02g14110, Vang02g15220, Vang02g15330, Vang0300s00040, Vang0300s00150, Vang0306s00010, Vang0308s00230, Vang0312s00070, Vang0313s00020, Vang0323s00130, Vang0333s00110, Vang0337s00140, Vang0337s00210, Vang0337s00240, Vang0345s00050, Vang0346s00030,
Vang0346s00080, Vang0347s00030, Vang0349s00120, Vang0352s00060, Vang0352s00160, Vang0361s00120, Vang0363s00090, Vang0370s00120, Vang0374s00100, Vang0374s00130, Vang0376s00050, Vang0378s00140, Vang0387s00150, Vang0387s00240, Vang0393s00080, Vang0394s00090, Vang0394s00220, Vang03g00350, Vang03g01080, Vang03g01150, Vang03g01510, Vang03g01740, Vang03g02130, Vang03g02800, Vang03g02980,
Vang03g03650, Vang03g04500, Vang03g04710, Vang03g04810, Vang03g05210, Vang03g05770, Vang03g08020, Vang03g08110, Vang03g08720, Vang03g08760, Vang03g08950, Vang03g09000, Vang03g09030, Vang03g09300, Vang03g09310, Vang03g10330, Vang03g10510, Vang03g10700, Vang03g10950, Vang03g11260, Vang03g11900, Vang03g12200, Vang03g12520, Vang03g12830, Vang03g13120,
Vang03g13340, Vang03g13480, Vang03g13650, Vang03g13690, Vang03g13770, Vang03g14040, Vang03g14170, Vang03g14300, Vang03g14750, Vang03g14990, Vang03g15090, Vang03g15260, Vang03g15320, Vang03g15420, Vang03g15680, Vang03g15810, Vang03g17240, Vang03g17400, Vang03g17450, Vang0404s00130, Vang0408s00080, Vang0419s00020, Vang0424s00040, Vang0439s00060, Vang0449s00070,
Vang0450s00020, Vang0450s00080, Vang0453s00100, Vang0459s00140, Vang0470s00020, Vang0471s00060, Vang0477s00150, Vang0490s00120, Vang0492s00070, Vang0492s00100, Vang04g00340, Vang04g00960, Vang04g01060, Vang04g01290, Vang04g01610, Vang04g01920, Vang04g02080, Vang04g02530, Vang04g02770, Vang04g02840, Vang04g02890, Vang04g02960, Vang04g03120, Vang04g03610, Vang04g03620,
Vang04g03700, Vang04g03780, Vang04g04050, Vang04g04470, Vang04g04570, Vang04g04960, Vang04g05080, Vang04g05130, Vang04g05210, Vang04g05260, Vang04g05370, Vang04g05880, Vang04g05940, Vang04g06030, Vang04g06100, Vang04g06240, Vang04g06500, Vang04g06620, Vang04g06940, Vang04g07010, Vang04g07420, Vang04g07560, Vang04g07790, Vang04g08690, Vang04g08770,
Vang04g08820, Vang04g08850, Vang04g10010, Vang04g10060, Vang04g10240, Vang04g10350, Vang04g10360, Vang04g11010, Vang04g11130, Vang04g11150, Vang04g11420, Vang04g11430, Vang04g11530, Vang04g11710, Vang04g12620, Vang04g13820, Vang04g13920, Vang04g14100, Vang04g14130, Vang04g14200, Vang04g14320, Vang04g14430, Vang04g14470, Vang04g14480, Vang04g14530,
Vang04g14670, Vang04g14910, Vang04g15120, Vang04g15200, Vang04g15920, Vang04g16290, Vang04g16450, Vang04g16690, Vang04g16950, Vang04g17230, Vang04g17290, Vang04g17540, Vang04g17660, Vang04g17670, Vang04g17810, Vang04g17950, Vang0522s00060, Vang0531s00100, Vang0536s00030, Vang0537s00100, Vang0548s00050, Vang0549s00050, Vang0556s00010, Vang0556s00060, Vang0556s00120,
Vang0567s00090, Vang0568s00040, Vang0568s00080, Vang0581s00020, Vang0582s00050, Vang0584s00010, Vang0589s00070, Vang0589s00090, Vang05g00110, Vang05g00660, Vang05g00700, Vang05g00780, Vang05g00950, Vang05g01130, Vang05g01270, Vang05g01670, Vang05g01690, Vang05g02860, Vang05g02910, Vang05g03200, Vang05g04220, Vang05g04270, Vang05g04510, Vang05g04720, Vang05g05270,
Vang05g06090, Vang05g06440, Vang05g07160, Vang05g07970, Vang05g08760, Vang05g08980, Vang05g09110, Vang05g09170, Vang05g09740, Vang05g09920, Vang05g10700, Vang0603s00050, Vang0607s00010, Vang0607s00060, Vang0607s00080, Vang0623s00060, Vang0627s00080, Vang0628s00010, Vang0633s00030, Vang0647s00030, Vang0669s00080, Vang0682s00020, Vang0693s00040, Vang06g00790, Vang06g01220,
Vang06g01370, Vang06g01990, Vang06g03120, Vang06g03360, Vang06g04970, Vang06g05270, Vang06g05760, Vang06g05800, Vang06g06080, Vang06g06380, Vang06g06580, Vang06g06590, Vang06g06650, Vang06g06670, Vang06g06790, Vang06g07110, Vang06g07310, Vang06g07480, Vang06g07720, Vang06g08430, Vang06g09710, Vang06g11400, Vang06g11590, Vang06g11610, Vang06g12230,
Vang06g12670, Vang06g13120, Vang06g13200, Vang06g13210, Vang06g13370, Vang06g13780, Vang06g13900, Vang06g14700, Vang06g14860, Vang06g14960, Vang06g15510, Vang06g16030, Vang06g16280, Vang06g16550, Vang06g17120, Vang06g17250, Vang06g17650, Vang06g17770, Vang06g17870, Vang06g18310, Vang06g18510, Vang06g18610, Vang06g18650, Vang06g18720, Vang06g18750,
Vang06g18820, Vang06g18860, Vang06g18880, Vang06g18980, Vang06g19020, Vang06g19200, Vang06g19220, Vang06g19480, Vang06g19540, Vang06g19600, Vang06g19810, Vang06g20050, Vang06g20110, Vang06g20250, Vang06g21250, Vang06g22350, Vang06g22540, Vang06g22840, Vang06g22940, Vang06g23480, Vang06g23700, Vang06g23960, Vang06g23990, Vang06g24290, Vang06g24310,
Vang06g24480, Vang06g24790, Vang06g24960, Vang06g25520, Vang06g25730, Vang0716s00010, Vang0751s00040, Vang0752s00020, Vang0767s00020, Vang0779s00020, Vang0790s00020, Vang0790s00030, Vang07g00500, Vang07g00680, Vang07g01000, Vang07g01260, Vang07g01280, Vang07g02000, Vang07g02270, Vang07g02420, Vang07g02650, Vang07g02800, Vang07g02920, Vang07g03170, Vang07g03590,
Vang07g03960, Vang07g04280, Vang07g04350, Vang07g04510, Vang07g04660, Vang07g05290, Vang07g05340, Vang07g05580, Vang07g05620, Vang07g05670, Vang07g05970, Vang07g06460, Vang07g06640, Vang07g06930, Vang07g07160, Vang07g07280, Vang07g07590, Vang07g07620, Vang07g08040, Vang0809s00010, Vang0810s00010, Vang0816s00020, Vang0827s00010, Vang0847s00020, Vang0850s00010,
Vang0857s00040, Vang0857s00060, Vang0863s00010, Vang0871s00040, Vang0881s00010, Vang08g00660, Vang08g00730, Vang08g01400, Vang08g01550, Vang08g02360, Vang08g02380, Vang08g02420, Vang08g02570, Vang08g04440, Vang08g04470, Vang08g04590, Vang08g04740, Vang08g04790, Vang08g05410, Vang08g05520, Vang08g05620, Vang08g06210, Vang08g06240, Vang0912s00010, Vang0914s00020,
Vang0930s00010, Vang0961s00050, Vang0963s00040, Vang0966s00040, Vang0982s00050, Vang0993s00010, Vang0994s00030, Vang0998s00030, Vang09g00170, Vang09g00190, Vang09g00200, Vang09g00660, Vang09g00880, Vang09g02430, Vang09g02490, Vang09g02550, Vang09g04580, Vang09g04950, Vang09g05060, Vang09g05490, Vang09g05560, Vang09g05770, Vang09g05910, Vang09g06000, Vang09g06420,
Vang09g06480, Vang09g07670, Vang09g07930, Vang09g07940, Vang09g08530, Vang09g08720, Vang09g08740, Vang09g08830, Vang1031s00030, Vang1048s00010, Vang1053s00020, Vang10g00150, Vang10g00180, Vang10g00240, Vang10g00960, Vang10g01300, Vang10g01660, Vang10g01710, Vang10g01720, Vang10g02020, Vang10g02570, Vang10g02620, Vang10g02650, Vang10g03050, Vang10g04040,
Vang10g05410, Vang10g06190, Vang10g06360, Vang10g06950, Vang1155s00010, Vang1188s00010, Vang11g00190, Vang11g00380, Vang11g00530, Vang11g00720, Vang11g00770, Vang11g00990, Vang11g01510, Vang11g01650, Vang11g02210, Vang11g02310, Vang11g02530, Vang11g03240, Vang11g03310, Vang11g03560, Vang11g04140, Vang11g04160, Vang11g04680, Vang11g05010, Vang11g05020,
Vang11g05750, Vang11g05990, Vang11g06010, Vang11g06510, Vang11g06760, Vang11g07010, Vang11g07300, Vang11g08270, Vang11g08580, Vang11g08710, Vang11g08940, Vang11g09010, Vang11g09380, Vang11g09930, Vang11g10100, Vang11g10690, Vang11g11110, Vang11g11390, Vang11g11420, Vang11g11530, Vang11g11560, Vang11g11610, Vang11g11660, Vang11g11770, Vang11g12210,
Vang11g12370, Vang11g13050, Vang11g13630, Vang11g13720, Vang11g13860, Vang11g13890, Vang11g14150, Vang11g14160, Vang11g14170, Vang11g14210, Vang11g14220, Vang11g14700, Vang11g14770, Vang11g14830, Vang11g15410, Vang11g15510, Vang11g15950, Vang11g16170, Vang11g16200, Vang11g16400, Vang11g16490, Vang11g16590, Vang11g16760, Vang11g16900, Vang11g16960,
Vang11g17540, Vang11g17800, Vang11g17920, Vang11g18080, Vang11g18710, Vang11g18760, Vang11g18870, Vang1494s00010, Vang1749s00010, Vang1891s00010, Vang1897s00010
